Gut microbiome atlas model msp_1843: Glycerophospholipid metabolism
Organism: unclassified Bacteroides (metagenomic species pangenome msp_1843)
5 reactions.
The model file names no subsystems; reactions are grouped by the subsystem or pathway that their identifiers have in BiGG, VMH, KEGG or MetaCyc, so a group may be only a fragment of its pathway.

- NADH + H+ + Glycerone-phosphate → NAD + Glycerol-3-phosphate in the cytosol. sn-Glycerol-3-phosphate:NAD+ 2-oxidoreductase (EC 1.1.1.8, 1.1.1.94, 1.1.1.261), no gene assigned.
- H2O + Glycerophosphocholine → Glycerol-3-phosphate + Choline in the cytosol. sn-Glycero-3-phosphocholine glycerophosphohydrolase (EC 3.1.4.2, 3.1.4.46), no gene assigned.
- H2O + Glycerophosphoethanolamine → Glycerol-3-phosphate + Aminoethanol in the cytosol. sn-Glycero-3-phosphoethanolamine glycerophosphohydrolase (EC 3.1.4.2, 3.1.4.46), no gene assigned.
- CTP + 1,2-diacyl-sn-glycerol 3-phosphate ⇌ PPi + CDP-diacylglycerol in the cytosol. CTP:phosphatidate cytidyltransferase (EC 2.7.7.41), no gene assigned.
- 2 Phosphatidylglycerol ⇌ Glycerol + Cardiolipin in the cytosol. cardiolipin synthase (EC 2.7.8.-), no gene assigned.